Malonyl-CoA biosynthesis in Neptunomonas marina

Class: Lipid metabolism. Proteins placed by automatic annotation (unreviewed entries).

Sub-pathway: malonyl-CoA from acetyl-CoA
Step 1 of 1: biotin carboxylase (EC 6.3.4.14). Genes: EOE65_14120 (A0A437Q5B8), accC (EOE65_10705, A0A437Q8L4)
  N(6)-biotinyl-L-lysyl-[protein] + hydrogencarbonate + ATP = N(6)-carboxybiotinyl-L-lysyl-[protein] + ADP + phosphate + H(+) [RHEA:13501]
Step 1 of 1: acetyl-CoA carboxytransferase (EC 2.1.3.15). Genes: accA (EOE65_11140, A0A437Q6V5), accD (EOE65_01415, A0A437QD41)
  N(6)-carboxybiotinyl-L-lysyl-[protein] + acetyl-CoA = N(6)-biotinyl-L-lysyl-[protein] + malonyl-CoA [RHEA:54728]
